Biosynthesis of various plant secondary metabolites - Algimonas porphyrae
KEGG pathway apop00999
Organism: Algimonas porphyrae (Prokaryotes > Bacteria > Alphaproteobacteria > Algimonas)
Derived from the reference map by orthology, which does not show that the pathway is active here.
Only part of this genome's gene assignments is listed here.
Class: Metabolism > Biosynthesis of other secondary metabolites

[Reactions]
- L-Methionine => S-Adenosyl-L-methionine. Orthophosphate + Diphosphate + S-Adenosyl-L-methionine <=> ATP + L-Methionine + H2O (R00177, EC 2.5.1.6). Catalysed by S-adenosylmethionine synthetase: metK (AB6B39_05915).
- cis-beta-D-Glucosyl-2-hydroxycinnamate => cis-2-Hydroxycinnamate. cis-beta-D-Glucosyl-2-hydroxycinnamate + H2O <=> cis-2-Hydroxycinnamate + D-Glucose (R04998, EC 3.2.1.21). Catalysed by beta-glucosidase: AB6B39_05135.
- 3-Dehydroshikimate => 3,5-Dehydroshikimate. 3-Dehydroshikimate + NADP+ <=> 3,5-Dehydroshikimate + NADPH + H+ (R12885, EC 1.1.1.25). Catalysed by shikimate dehydrogenase: aroE (AB6B39_01830).
